Fatty Acid Degradation in Aeromonas bestiarum
Subsystem of Aeromonas_bestiarum_S24_bc24__testmultiplegenomes_RAST_fbamodel_SEED_model (TheMEMOLab/SalmonMicrobialGenomeAtlas_SMGA), a genome-scale metabolic model of Aeromonas bestiarum. It holds 12 reactions and 11 genes.
The model file names no subsystems; reactions are grouped by the subsystem or pathway that their identifiers have in BiGG, VMH, KEGG or MetaCyc, so a group may be only a fragment of its pathway.

reaction | equation | compartment | EC | gene rule | PMID
Acetyl-CoA:acetyl-CoA C-acetyltransferase | 2 Acetyl-CoA -> CoA + Acetoacetyl-CoA | cytosol_0 | 2.3.1.9 | Aeromonas_bestiarum_S24_bc24__testmultiplegenomes.RAST.CDS.2993 or (Aeromonas_bestiarum_S24_bc24__testmultiplegenomes.RAST.CDS.729 or Aeromonas_bestiarum_S24_bc24__testmultiplegenomes.RAST.CDS.2993 or Aeromonas_bestiarum_S24_bc24__testmultiplegenomes.RAST.CDS.2981) or Aeromonas_bestiarum_S24_bc24__testmultiplegenomes.RAST.CDS.2909 | -
(S)-3-Hydroxybutanoyl-CoA:NAD+ oxidoreductase | NAD + (S)-3-Hydroxybutyryl-CoA <-> NADH + H+ + Acetoacetyl-CoA | cytosol_0 | 1.1.1.211, 1.1.1.35 | (Aeromonas_bestiarum_S24_bc24__testmultiplegenomes.RAST.CDS.730 or Aeromonas_bestiarum_S24_bc24__testmultiplegenomes.RAST.CDS.2980) or (Aeromonas_bestiarum_S24_bc24__testmultiplegenomes.RAST.CDS.3079 or Aeromonas_bestiarum_S24_bc24__testmultiplegenomes.RAST.CDS.2980 or Aeromonas_bestiarum_S24_bc24__testmultiplegenomes.RAST.CDS.730 or Aeromonas_bestiarum_S24_bc24__testmultiplegenomes.RAST.CDS.1326) | -
(S)-3-Hydroxybutanoyl-CoA hydro-lyase | (S)-3-Hydroxybutyryl-CoA -> H2O + Crotonyl-CoA | cytosol_0 | 4.2.1.-, 4.2.1.17, 4.2.1.55 | (Aeromonas_bestiarum_S24_bc24__testmultiplegenomes.RAST.CDS.730 or Aeromonas_bestiarum_S24_bc24__testmultiplegenomes.RAST.CDS.2980 or Aeromonas_bestiarum_S24_bc24__testmultiplegenomes.RAST.CDS.1326 or Aeromonas_bestiarum_S24_bc24__testmultiplegenomes.RAST.CDS.3079) or Aeromonas_bestiarum_S24_bc24__testmultiplegenomes.RAST.CDS.3063 | -
Butanoyl-CoA:oxygen 2-oxidoreductase | Crotonyl-CoA + FADH2 -> FAD + H+ + Butyryl-CoA | cytosol_0 | 1.3.3.6, 1.3.8.1, 1.3.99.- | Aeromonas_bestiarum_S24_bc24__testmultiplegenomes.RAST.CDS.3764 | -
Octanoyl-CoA:oxygen 2-oxidoreductase | FAD + H+ + Octanoyl-CoA <-> FADH2 + (2E)-Octenoyl-CoA | cytosol_0 | 1.3.3.6, 1.3.99.-, 1.3.99.13 | Aeromonas_bestiarum_S24_bc24__testmultiplegenomes.RAST.CDS.3764 or Aeromonas_bestiarum_S24_bc24__testmultiplegenomes.RAST.CDS.3495 | -
Lauroyl-CoA:(acceptor) 2,3-oxidoreductase | FAD + H+ + Lauroyl-CoA <-> FADH2 + (2E)-Dodecenoyl-CoA | cytosol_0 | 1.3.3.6, 1.3.99.-, 1.3.99.13 | Aeromonas_bestiarum_S24_bc24__testmultiplegenomes.RAST.CDS.3764 | -
Decanoyl-CoA:(acceptor) 2,3-oxidoreductase | FAD + H+ + Decanoyl-CoA <-> FADH2 + (2E)-Decenoyl-CoA | cytosol_0 | 1.3.3.6, 1.3.99.-, 1.3.99.13 | Aeromonas_bestiarum_S24_bc24__testmultiplegenomes.RAST.CDS.3764 or Aeromonas_bestiarum_S24_bc24__testmultiplegenomes.RAST.CDS.3495 | -
Glutaryl-CoA:(acceptor) 2,3-oxidoreductase (decarboxylating) | FAD + H+ + Glutaryl-CoA -> CO2 + Crotonyl-CoA + FADH2 | cytosol_0 | 1.3.99.7 | Aeromonas_bestiarum_S24_bc24__testmultiplegenomes.RAST.CDS.3764 | -
Tetradecanoyl-CoA:(acceptor) 2,3-oxidoreductase | FAD + H+ + Myristoyl-CoA <-> FADH2 + (2E)-Tetradecenoyl-CoA | cytosol_0 | 1.3.3.6, 1.3.99.-, 1.3.99.13 | Aeromonas_bestiarum_S24_bc24__testmultiplegenomes.RAST.CDS.3764 or Aeromonas_bestiarum_S24_bc24__testmultiplegenomes.RAST.CDS.3495 | -
(S)-3-Hydroxybutanoyl-CoA 3-epimerase | (S)-3-Hydroxybutyryl-CoA <-> (R)-3-Hydroxybutanoyl-CoA | cytosol_0 | 5.1.2.3 | Aeromonas_bestiarum_S24_bc24__testmultiplegenomes.RAST.CDS.730 or Aeromonas_bestiarum_S24_bc24__testmultiplegenomes.RAST.CDS.2980 | -
Palmitoyl-CoA:oxygen 2-oxidoreductase | FAD + H+ + Palmitoyl-CoA <-> FADH2 + (2E)-Hexadecenoyl-CoA | cytosol_0 | 1.3.3.6, 1.3.8.9, 1.3.99.- | Aeromonas_bestiarum_S24_bc24__testmultiplegenomes.RAST.CDS.3764 or Aeromonas_bestiarum_S24_bc24__testmultiplegenomes.RAST.CDS.3495 | -
Hexanoyl-CoA:(acceptor) 2,3-oxidoreductase | FAD + H+ + Hexanoyl-CoA <-> FADH2 + (2E)-Hexenoyl-CoA | cytosol_0 | 1.3.3.6, 1.3.8.1, 1.3.99.- | Aeromonas_bestiarum_S24_bc24__testmultiplegenomes.RAST.CDS.3764 or Aeromonas_bestiarum_S24_bc24__testmultiplegenomes.RAST.CDS.3495 | -

Genes: Aeromonas_bestiarum_S24_bc24__testmultiplegenomes.RAST.CDS.2993, Aeromonas_bestiarum_S24_bc24__testmultiplegenomes.RAST.CDS.729, Aeromonas_bestiarum_S24_bc24__testmultiplegenomes.RAST.CDS.2981, Aeromonas_bestiarum_S24_bc24__testmultiplegenomes.RAST.CDS.2909, Aeromonas_bestiarum_S24_bc24__testmultiplegenomes.RAST.CDS.730, Aeromonas_bestiarum_S24_bc24__testmultiplegenomes.RAST.CDS.2980, Aeromonas_bestiarum_S24_bc24__testmultiplegenomes.RAST.CDS.1326, Aeromonas_bestiarum_S24_bc24__testmultiplegenomes.RAST.CDS.3079, Aeromonas_bestiarum_S24_bc24__testmultiplegenomes.RAST.CDS.3063, Aeromonas_bestiarum_S24_bc24__testmultiplegenomes.RAST.CDS.3764, Aeromonas_bestiarum_S24_bc24__testmultiplegenomes.RAST.CDS.3495